Molybdopterin biosynthesis in Atrichornis clamosus

Class: Cofactor biosynthesis. Proteins placed by automatic annotation (unreviewed entries).

Member: molybdopterin molybdotransferase (EC 2.10.1.1); molybdopterin adenylyltransferase (EC 2.7.7.75). Genes: Gphn (ATRCLA_R02561, A0A852NN93)
  adenylyl-molybdopterin + molybdate = Mo-molybdopterin + AMP + H(+) [RHEA:35047]
  molybdopterin + ATP + H(+) = adenylyl-molybdopterin + diphosphate [RHEA:31331]
Other members. Genes: Mocs1_0 (ATRCLA_R00943, A0A852NQ00), Mocs2_1 (ATRCLA_R15493, A0A852NWJ0)
